# Pantothenate and CoA biosynthesis - Blautia argi
KEGG pathway blau00770
Organism: Blautia argi (Prokaryotes > Bacteria > Clostridia > Blautia)
Genes are placed on KEGG's reference pathway by orthology. The organism may not use every step.
Class: Metabolism > Metabolism of cofactors and vitamins

Coenzyme A biosynthesis, pantothenate => CoA (module M00120, partly present):
1. Pantothenate => D-4'-Phosphopantothenate. ATP + Pantothenate <=> ADP + D-4'-Phosphopantothenate (R03018, EC 2.7.1.33). Catalysed by type III pantothenate kinase: DQQ01_01110.
2. D-4'-Phosphopantothenate => (R)-4'-Phosphopantothenoyl-L-cysteine. Reaction R04230 or R04231. No gene is listed for this step.
3. (R)-4'-Phosphopantothenoyl-L-cysteine => Pantetheine 4'-phosphate. Reaction R03269. No gene is listed for this step.
4. Pantetheine 4'-phosphate <=> Dephospho-CoA. ATP + Pantetheine 4'-phosphate <=> Diphosphate + Dephospho-CoA (R03035, EC 2.7.7.3). Catalysed by pantetheine-phosphate adenylyltransferase: DQQ01_09975.
5. Dephospho-CoA => CoA. ATP + Dephospho-CoA <=> ADP + CoA (R00130, EC 2.7.1.24). Catalysed by dephospho-CoA kinase: DQQ01_08750.

Further reactions:
- 2-Dehydropantoate <=> (R)-Pantoate. (R)-Pantoate + NADP+ <=> 2-Dehydropantoate + NADPH + H+ (R02472, EC 1.1.1.169). Catalysed by 2-dehydropantoate 2-reductase: DQQ01_09175.
- L-Valine <=> 3-Methyl-2-oxobutanoic acid. L-Valine + 2-Oxoglutarate <=> 3-Methyl-2-oxobutanoic acid + L-Glutamate (R01214, EC 2.6.1.42). Catalysed by branched-chain amino acid aminotransferase: DQQ01_11985.
- 3-Aminopropanal => beta-Alanine. 3-Aminopropanal + NAD+ + H2O <=> beta-Alanine + NADH + H+ (R00904, EC 1.2.1.3). Catalysed by aldehyde dehydrogenase (NAD+): DQQ01_10875.
- CoA + Apo-[acyl-carrier protein] => Acyl-carrier protein + Adenosine 3',5'-bisphosphate. CoA + Apo-[acyl-carrier protein] <=> Adenosine 3',5'-bisphosphate + Acyl-carrier protein (R01625, EC 2.7.8.-). Catalysed by 4'-phosphopantetheinyl transferase: DQQ01_05960.
- Pyruvate => (S)-2-Acetolactate. (S)-2-Acetolactate + CO2 <=> 2 Pyruvate (R00226, EC 2.2.1.6). Catalysed by acetolactate synthase I/II/III large subunit: ilvB (DQQ01_04395), ilvB (DQQ01_06370); acetolactate synthase I/III small subunit: DQQ01_04390, DQQ01_08085.
- (S)-2-Acetolactate => (R)-2,3-Dihydroxy-3-methylbutanoate. (R)-2,3-Dihydroxy-3-methylbutanoate + NADP+ <=> (S)-2-Acetolactate + NADPH + H+ (R04439, EC 1.1.1.86). Catalysed by ketol-acid reductoisomerase: DQQ01_08090.
- (R)-2,3-Dihydroxy-3-methylbutanoate => 3-Methyl-2-oxobutanoic acid. (R)-2,3-Dihydroxy-3-methylbutanoate <=> 3-Methyl-2-oxobutanoic acid + H2O (R04441, EC 4.2.1.9). Catalysed by dihydroxy-acid dehydratase: ilvD (DQQ01_06365), DQQ01_10575, ilvD (DQQ01_15640).
- Pantetheine => Pantetheine 4'-phosphate. ATP + Pantetheine <=> ADP + Pantetheine 4'-phosphate (R02971, EC 2.7.1.33). Catalysed by type III pantothenate kinase: DQQ01_01110.
- N-((R)-Pantothenoyl)-L-cysteine => (R)-4'-Phosphopantothenoyl-L-cysteine. ATP + N-((R)-Pantothenoyl)-L-cysteine <=> ADP + (R)-4'-Phosphopantothenoyl-L-cysteine (R04391, EC 2.7.1.33). Catalysed by type III pantothenate kinase: DQQ01_01110.

Modules complete in this genome:
- Valine/isoleucine biosynthesis, pyruvate => valine / 2-oxobutanoate => isoleucine (M00019)
